Arginine and proline metabolism in unclassified RF39 Mollicutes (metagenomic species pangenome msp_1180)
Subsystem of Gut microbiome atlas model msp_1180, a genome-scale metabolic model of unclassified RF39 Mollicutes (metagenomic species pangenome msp_1180). It holds 7 reactions.
The model file names no subsystems; reactions are grouped by the subsystem or pathway that their identifiers have in BiGG, VMH, KEGG or MetaCyc, so a group may be only a fragment of its pathway.

reaction | equation | compartment | EC | gene rule | PMID
ATP:L-glutamate 5-phosphotransferase | ATP + L-Glutamate + H+ ⇌ ADP + L-Glutamyl 5-phosphate | cytosol | 2.7.2.11 | - | -
L-Arginine iminohydrolase | H2O + L-Arginine → NH3 + Citrulline | cytosol | 3.5.3.6 | - | -
L-Arginine carboxy-lyase | L-Arginine + H+ → CO2 + Agmatine | cytosol | 4.1.1.19 | - | -
Agmatine amidinohydrolase | H2O + Agmatine → Urea + Putrescine | cytosol | 3.5.3.11 | - | -
Carbamoyl-phosphate:L-ornithine carbamoyltransferase | Ornithine + Carbamoylphosphate → Phosphate + 2 H+ + Citrulline | cytosol | 2.1.3.3 | - | -
4-Guanidinobutanoate amidinohydrolase | H2O + 4-Guanidinobutanoate → Urea + GABA | cytosol | 3.5.3.7 | - | -
ATP:N-acetyl-L-glutamate 5-phosphotransferase | ATP + H+ + N-Acetyl-L-glutamate ⇌ ADP + n-acetylglutamyl-phosphate | cytosol | 2.7.2.8 | - | -